Organism: Danio rerio

Inferred computationally, by protein orthology, from the curated human pathway; names of forms and residue numbers follow that pathway's proteins.

Steps, following the curated links (steps without a link are placed after those that make their inputs):

Reaction 1: PGRMC2 binds Hemes
Inputs: PGRMC2 [nuclear envelope] + Hemes [cytosol]
Outputs: PGRMC2:Hemes [nuclear envelope]
Where:
  Hemes = any of FeHM, ferroheme
  FeHM = ferriheme b
  ferroheme = ferroheme b(2-)
  PGRMC2:Hemes = complex of PGRMC2, Hemes
References, PMID: 28111073, 31748741
Leads to: step 2

Reaction 2: PGRMC2:Hemes translocate to the nucleus
Inputs: PGRMC2:Hemes [nuclear envelope]
Outputs: PGRMC2:Hemes [nucleoplasm]
References, PMID: 28111073, 31748741, 27754849
Leads to: step 6, step 3

Reaction 3: PGRMC2:Hemes dissociates
Inputs: PGRMC2:Hemes
Outputs: Hemes + PGRMC2
Takes place in: nucleoplasm
References, PMID: 31748741

Reaction 4: SLC46A1 transports hemes from extracellular region to cytosol
Inputs: Hemes [extracellular region]
Outputs: Hemes [cytosol]
Catalyst: slc46a1 [plasma membrane], heme transmembrane transporter activity
References, PMID: 16143108

Reaction 5: BACH1 binds MAFK
Inputs: Homologues of BACH1 + MAFK
Outputs: BACH1:MAFK
Takes place in: nucleoplasm
Where:
  Homologues of BACH1 = any of bach2b, bach2a
  BACH1:MAFK = complex of Homologues of BACH1, MAFK
References, PMID: 8887638
Follows, from another pathway: BACH1 localizes to the nucleus
Leads to: step 6

Reaction 6: Hemes bind to BACH1:MAFK
Inputs: Hemes + BACH1:MAFK
Outputs: BACH1:Hemes + MAFK
Takes place in: nucleoplasm
Where:
  BACH1:Hemes = complex of Hemes, Homologues of BACH1
References, PMID: 15175654, 3345742, 11387216
Leads to: step 7

Reaction 7: XPO1 (CRM1) binds to BACH1:Hemes
Inputs: BACH1:Hemes + xpo1b
Outputs: XPO1:BACH1:Hemes
Takes place in: nucleoplasm
Where:
  XPO1:BACH1:Hemes = complex of BACH1:Hemes, xpo1b
References, PMID: 15175654
Leads to: step 8

Reaction 8: XPO1:BACH1:Hemes are transported out of the nucleus
Inputs: XPO1:BACH1:Hemes [nucleoplasm]
Outputs: XPO1:BACH1:Hemes [cytosol]
References, PMID: 15175654

Members (6): bach2a, bach2b, mafk, pgrmc2, slc46a1, xpo1b

Pathway: Heme signaling
Reactome R-DRE-9707616; GO: heme metabolic process (GO:0042168)

Parent pathway: Cellular responses to stress

References, PMID: 15175654, 29452096, 30092350, 28783254, 17502383, 29925688, 26741528, 16987893, 32983129, 32354867